Organism: Bacillus subtilis 168
Source: BsubCyc 2.6
This pathway was predicted computationally in this organism.

Steps:
1. chorismate => isochorismate (EC 5.4.4.2)
   enzyme: menaquinone-specific isochorismate synthase, encoded by menF (BSU30830)
   enzyme: isochorismate synthase, encoded by dhbC (BSU31990)
2. H+ + isochorismate + 2-oxoglutarate => 2-succinyl-5-enolpyruvyl-6-hydroxy-3-cyclohexene-1-carboxylate + CO2 (EC 2.2.1.9)
   enzyme: 2-oxoglutarate decarboxylase and 2-succinyl-6-hydroxy-2,4-cyclohexadiene-1-carboxylate synthase, encoded by menD (BSU30820); evidence: experimental, PMID 20600129
3. 2-succinyl-5-enolpyruvyl-6-hydroxy-3-cyclohexene-1-carboxylate => (1R,6R)-6-hydroxy-2-succinylcyclohexa-2,4-diene-1-carboxylate + pyruvate (EC 4.2.99.20)
   enzyme: (1R,6R)-2-succinyl-6-hydroxy-2,4-cyclohexadiene-1-carboxylate synthase, encoded by ytxM (BSU30810); evidence: computational, PMID 10194342
4. (1R,6R)-6-hydroxy-2-succinylcyclohexa-2,4-diene-1-carboxylate => 2-succinylbenzoate + H2O (EC 4.2.1.113)
   enzyme: o-succinylbenzoate synthase, encoded by menC (BSU30780); evidence: experimental, PMID 10194342
5. ATP + 2-succinylbenzoate + coenzyme A => 4-(2'-carboxyphenyl)-4-oxobutyryl-CoA + AMP + diphosphate (EC 6.2.1.26)
   enzyme: O-succinylbenzoic acid-CoA ligase, encoded by menE (BSU30790); evidence: experimental, PMID 6780515
6. H+ + 4-(2'-carboxyphenyl)-4-oxobutyryl-CoA => 1,4-dihydroxy-2-naphthoyl-CoA + H2O (EC 4.1.3.36)
   enzyme: 1,4-dihydroxy-2-naphthoyl-CoA synthase, encoded by menB (BSU30800); cofactors: hydrogen carbonate; evidence: experimental, PMID 20643650
7. 1,4-dihydroxy-2-naphthoyl-CoA + H2O => H+ + 1,4-dihydroxy-2-naphthoate + coenzyme A (EC 3.1.2.28)
   no enzyme is linked to this step in the database

Genes (7): menF, dhbC, menD, menH, menC, menE, menB

This is the pathway 1,4-dihydroxy-2-naphthoate biosynthesis I

Identifier: PWY-5837
Pathway class: 1,4-Dihydroxy-2-Naphthoate Biosynthesis
Part of: superpathway of menaquinol-7 biosynthesis
Linked pathways: 1,4-dihydroxy-2-naphthoate -> menaquinol-7 biosynthesis; chorismate -> chorismate biosynthesis I
Evidence: computational
